cis-genanyl-CoA degradation in Candidatus Scatosoma pullistercoris
Subsystem of SRR22360832_bin.23 (ParkinsonLab/Chicken_microbiome), a genome-scale metabolic model of Candidatus Scatosoma pullistercoris. It holds 3 reactions.

1. Acetate:CoA ligase (AMP-forming) (rxn00175_c0), EC 6.2.1.1
   ATP + CoA + Acetate => AMP + H+ + PPi + Acetyl-CoA  (cytosol)

2. ATP:acetate adenylyltransferase (rxn00226_c0), EC 6.2.1.1
   ATP + Acetate => PPi + Acetyl adenylate  (cytosol)

3. acetyl adenylate:CoA acetyltransferase (rxn00176_c0), EC 6.2.1.1
   CoA + Acetyl adenylate => AMP + H+ + Acetyl-CoA  (cytosol)